# Salmonella bongori serovar 40:z35:- CFSAN001045

Carbohydrate-active enzymes of this genome, by CAZy family (locus or protein name [GenBank protein]).
Taxonomy ID: 1173775
Lineage: cellular organisms; Bacteria; Pseudomonadati; Pseudomonadota; Gammaproteobacteria; Enterobacterales; Enterobacteriaceae; Salmonella; Salmonella bongori
Glycoside Hydrolases (GH) in 49 proteins; GlycosylTransferases (GT) in 47 proteins; Carbohydrate Esterases (CE) in 3 proteins; Carbohydrate-Binding Modules (CBM) in 13 proteins

GH1 (2): AIT23_00255 [QVP37486.1]; AIT23_03850 [QVP38155.1]
GH3 (2): AIT23_07395 (BglX) [QVP38797.1]; AIT23_12595 (NagZ) [QVP35914.1]
GH4 (2): AIT23_12020 [QVP35807.1]; AIT23_19065 [QVP37086.1]
GH8 (1): AIT23_00975 (BcsZ) [QVP37617.1]
GH13 (4): AIT23_10060 [QVP39276.1]; AIT23_18260 (TreC) [QVP36936.1]; AIT23_10960 (TreY) [QVP35610.1]; AIT23_00740 [QVP37576.1]
GH18+CBM5 (1): AIT23_17390 [QVP36780.1]
GH19 (1): AIT23_09890 [QVP39243.1]
GH19+CBM73 (1): AIT23_16385 [QVP36597.1]
GH23 (6): AIT23_05535 (MltF) [QVP38454.1]; AIT23_17570 (SltY) [QVP36815.1]; AIT23_09150 (EmtA) [QVP39108.1]; AIT23_16145 [QVP36559.1]; AIT23_04560 (IagB) [QVP38284.1]; AIT23_03505 (MltC) [QVP38087.1]
GH23+CBM50+CBM50 (1): AIT23_16260 (MltD) [QVP36579.1]
GH24 (1): AIT23_01035 (fragment) [QVP37628.1]
GH31 (3): AIT23_20215 [QVP37289.1]; AIT23_00360 (YicI) [QVP37501.1]; AIT23_13880 [QVP36151.1]
GH37 (2): AIT23_01045 [QVP37630.1]; AIT23_09165 [QVP39475.1]
GH43 (1): AIT23_16795 [QVP36670.1]
GH43+CBM91 (1): AIT23_03330 [QVP38062.1]
GH55 (1): AIT23_15215 (fragment) [QVP39526.1]
GH65 (1): AIT23_10095 [QVP39283.1]
GH73 (2): AIT23_00745 [QVP37577.1]; AIT23_12725 (FlgJ) [QVP35937.1]
GH77 (1): AIT23_01465 (MalQ) [QVP37709.1]
GH78 (1): AIT23_10820 [QVP35583.1]
GH102 (1): AIT23_04120 (MltA) [QVP38201.1]
GH103 (1): AIT23_04790 (MltB) [QVP38329.1]
GH105 (1): AIT23_08685 [QVP39017.1]
GH108 (2): AIT23_17400 [QVP36782.1]; AIT23_12425 [QVP35881.1]
GH186 (2): AIT23_12885 (MdoG) [QVP39505.1]; AIT23_10595 [QVP39373.1]
GHnc (2): AIT23_00175 [QVP39411.1]; AIT23_12645 (YceG) [QVP35922.1]
GT2 (9): AIT23_15195 [QVP36384.1]; AIT23_06835 (ArnC) [QVP38691.1]; AIT23_07620 (WcaA) [QVP38840.1]; AIT23_00965 (BcsA) [QVP37615.1]; AIT23_00565 [QVP37542.1]; AIT23_07730 [QVP38861.1]; AIT23_12880 (MdoH) [QVP35967.1]; AIT23_07745 [QVP38864.1]; AIT23_07640 (WcaE) [QVP38843.1]
GT4 (10): AIT23_08870 [QVP39054.1]; AIT23_07665 (WcaI) [QVP38848.1]; AIT23_14420 [QVP36244.1]; AIT23_00505 (WaaB) [QVP37530.1]; AIT23_14425 [QVP36245.1]; AIT23_00490 [QVP37527.1]; AIT23_00530 [QVP37535.1]; AIT23_07695 (WcaL) [QVP38854.1]; AIT23_07630 (WcaC) [QVP38841.1]; AIT23_07735 [QVP38862.1]
GT4+GT4 (1): AIT23_14430 [QVP36246.1]
GT5 (1): AIT23_01410 (GlgA) [QVP37698.1]
GT8 (2): AIT23_00515 (RfaJ) [QVP37532.1]; AIT23_00510 (WaaO) [QVP37531.1]
GT9 (3): AIT23_00545 (RfaF) [QVP37538.1]; AIT23_00540 (RfaC) [QVP37537.1]; AIT23_00485 (RfaQ) [QVP37526.1]
GT19 (1): AIT23_16405 (LpxB) [QVP36601.1]
GT20 (1): AIT23_08600 (OtsA) [QVP39002.1]
GT26 (1): AIT23_20595 (RffM) [QVP37353.1]
GT28 (1): AIT23_16905 (MurG) [QVP36692.1]
GT30 (1): AIT23_00480 (WaaA) [QVP37525.1]
GT35 (2): AIT23_01460 (MalP) [QVP37708.1]; AIT23_01415 (GlgP) [QVP37699.1]
GT51 (4): AIT23_16570 (MrcB) [QVP36633.1]; AIT23_02350 (MtgA) [QVP37877.1]; AIT23_05705 (PbpC) [QVP38487.1]; AIT23_01565 (MrcA) [QVP37729.1]
GT52 (1): AIT23_00500 [QVP37529.1]
GT56 (1): AIT23_20605 [QVP37355.1]
GT73 (1): AIT23_00525 (WaaZ) [QVP37534.1]
GT83 (1): AIT23_06820 (ArnT) [QVP38688.1]
GT119 (2): AIT23_16910 (FtsW) [QVP36693.1]; AIT23_14805 (MrdB) [QVP36310.1]
GT120 (1): AIT23_20600 (WzyE) [QVP37354.1]
GT121 (1): AIT23_00535 (RfaL) [QVP37536.1]
GT134 (1): AIT23_07725 (WzY) [QVP38860.1]
GTnc (1): AIT23_07740 [QVP38863.1]
CE8 (1): AIT23_14145 [QVP36201.1]
CE9 (1): AIT23_14650 (NagA) [QVP36286.1]
CE11 (1): AIT23_16875 (LpxC) [QVP36686.1]
CBM34+GH13 (1): AIT23_15785 (MalZ) [QVP36494.1]
CBM48+GH13 (4): AIT23_01395 (GlgB) [QVP37695.1]; AIT23_10955 (TreZ) [QVP35609.1]; AIT23_01400 (GlgX) [QVP37696.1]; AIT23_10965 (GlgX) [QVP35611.1]
CBM50 (4): AIT23_08780 (MepM) [QVP39036.1]; AIT23_04355 (NlpD) [QVP38246.1]; AIT23_04970 (LysM) [QVP38357.1]; AIT23_03915 [QVP38167.1]